Organism: Rathayibacter tritici. Proteins placed by automatic annotation (unreviewed entries).

Sub-pathway: (S)-allantoin from urate
Step 1 of 3: factor independent urate hydroxylase (EC 1.7.3.3). Genes: A6122_1518 (A0A169BZQ6)
  urate + O2 + H2O = 5-hydroxyisourate + H2O2 [RHEA:21368]

Pathway: urate degradation (purine metabolism) in Rathayibacter tritici.
